Pfuscoglaucum (Penicillium-GEMs): gibberellin biosynthesis IV (Gibberella fujikuroi)
Organism: Penicillium fuscoglaucum
4 reactions and 3 genes.
The model file names no subsystems; reactions are grouped by the subsystem or pathway that their identifiers have in BiGG, VMH, KEGG or MetaCyc, so a group may be only a fragment of its pathway.

1. no name ENZRXN-12063
   H+ + NADPH + gibberellin A7 + oxygen → gibberellin A3 + H2O + NADP+  (CCO-CYTOSOL)
   Genes: PfusFM041S036-2g06591

2. no name ENZRXN-12074
   gibberellin A4 + H+ + NADPH + oxygen → NADP+ + gibberellin A1 + H2O  (CCO-CYTOSOL)
   Genes: PfusFM041S036-2g06591

3. no name ENZRXN-12066
   oxygen + gibberellin A12-aldehyde + H+ + NADPH → H2O + gibberellin A14-aldehyde + NADP+  (CCO-CYTOSOL)
   Genes: PfusFM041S033-1g06201

4. no name ENZRXN-12067
   NADPH + gibberellin A14-aldehyde + oxygen → H2O + gibberellin A14 + NADP+  (CCO-CYTOSOL)
   Genes: PfusFM041S011-4g02753 or PfusFM041S033-1g06201